Taylorella equigenitalis 10-281

Carbohydrate-active enzymes of this genome, by CAZy family (locus or protein name [GenBank protein]).
Taxonomy ID: 29575
Lineage: cellular organisms; Bacteria; Pseudomonadati; Pseudomonadota; Betaproteobacteria; Burkholderiales; Alcaligenaceae; Taylorella
Glycoside Hydrolases (GH) in 8 proteins; GlycosylTransferases (GT) in 15 proteins; Carbohydrate Esterases (CE) in 1 proteins; Carbohydrate-Binding Modules (CBM) in 3 proteins

GH3
  KNO32_04315 (NagZ) [WDU51210.1]
GH23+CBM50+CBM50
  KNO32_06755 [WDU51652.1]
GH31
  KNO32_06315 [WDU51570.1]
GH102
  KNO32_01035 [WDU52065.1]
GH103
  KNO32_02575 [WDU52346.1]
GHnc
  KNO32_05435 [WDU51415.1]
  KNO32_04130 [WDU51174.1]
  KNO32_03920 (MltG) [WDU51137.1]
GT1
  KNO32_02925 [WDU52409.1]
GT4
  KNO32_01885 [WDU52217.1]
  KNO32_01865 [WDU52214.1]
  KNO32_01905 [WDU52221.1]
GT9
  KNO32_00255 (WaaC) [WDU51917.1]
  KNO32_03475 [WDU52510.1]
  KNO32_04080 [WDU51164.1]
GT19
  KNO32_03860 (LpxB) [WDU52580.1]
GT28
  KNO32_06375 (MurG) [WDU51582.1]
GT30
  KNO32_00260 [WDU51918.1]
GT51
  KNO32_07375 [WDU51766.1]
GT104
  KNO32_02885 [WDU52401.1]
GT119
  KNO32_00785 (RodA) [WDU52018.1]
  KNO32_06380 (FtsW) [WDU51583.1]
GT121
  KNO32_06085 [WDU51532.1]
CE11
  KNO32_06345 (LpxC) [WDU51576.1]
CBM50
  KNO32_01465 (LysM) [WDU52144.1]
  KNO32_04600 [WDU51265.1]